Protoheme biosynthesis in Sporolactobacillus inulinus CASD

Class: Porphyrin-containing compound metabolism. Proteins placed by automatic annotation (unreviewed entries).

Member: coproporphyrinogen III oxidase (coproporphyrin-forming) (EC 1.3.3.15). Genes: SINU_06430 (A0A0U1QPK1)
  coproporphyrinogen III + 3 O2 = coproporphyrin III + 3 H2O2 [RHEA:43436]
Member: coproporphyrin ferrochelatase (EC 4.99.1.9). Genes: cpfC (SINU_10750, A0A0U1QMX9)
  Fe-coproporphyrin III + 2 H(+) = coproporphyrin III + Fe(2+) [RHEA:49572]
